Ectoine biosynthesis in Tabrizicola piscis

Class: Amine and polyamine biosynthesis. Proteins placed by automatic annotation (unreviewed entries).

Sub-pathway: L-ectoine from L-aspartate 4-semialdehyde
Step 3 of 3: ectoine synthase (EC 4.2.1.108). Genes: ectC (EI545_07970, A0A3S8U5G7)
  (2S)-4-acetamido-2-aminobutanoate = L-ectoine + H2O [RHEA:17281]
